# Base excision repair - Lactobacillus amylolyticus
KEGG pathway lamy03410
Organism: Lactobacillus amylolyticus (Prokaryotes > Bacteria > Bacilli > Lactobacillus)
Projected from a reference pathway through KEGG orthologs, so not all of it need apply to this organism.
Class: Genetic Information Processing > Replication and repair

## Genes
B1745_03465: endonuclease III [K10773; EC 3.2.2.-, 4.2.99.18]
B1745_04610: uracil-DNA glycosylase [K03648; EC 3.2.2.27]
B1745_00600: 3-methyladenine DNA glycosylase [K03652; EC 3.2.2.21]
B1745_02210: DNA-formamidopyrimidine glycosylase [K10563; EC 3.2.2.23, 4.2.99.18]
B1745_07880: 3-methyladenine DNA glycosylase [K01246; EC 3.2.2.20]
B1745_00315: exodeoxyribonuclease III [K01142; EC 3.1.11.2]
B1745_02205: DNA polymerase I [K02335; EC 2.7.7.7]
B1745_03035: single-stranded-DNA-specific exonuclease RecJ [K07462; EC 3.1.-.-]
B1745_05430: DNA ligase (NAD(+)) LigA [K01972; EC 6.5.1.2]
